2838947.3 (emmamglass/ProbioticsAndWomensHealth): Selenocompound metabolism
Organism: Enterobacter quasimori
10 reactions and 35 genes.
The model file names no subsystems; reactions are grouped by the subsystem or pathway that their identifiers have in BiGG, VMH, KEGG or MetaCyc, so a group may be only a fragment of its pathway.
The model names genes by KEGG entries, such as elm:ELI_0642. These are probably homologs, not this organism's own genes.

1. Hydrogen selenide:NADP+ oxidoreductase (rxn32752_c), EC 1.8.1.-, 1.8.1.9
   Selenite + 3 NADPH + 4 H+ <-> Selenide + 3 H2O + 3 NADP  (cytosol)
   Genes: elm:ELI_0642 or chy:CHY_0560 or tac:Ta0984 or eec:EcWSU1_01472 or mche:BB28_13670 or hdl:HALDL1_09755 or git:C6V83_10585 or sali:L593_11230

2. Selenide,Water Dikinase (rxn27531_c), EC 2.7.9.3
   H2O + ATP + Selenide <-> Selenophosphate + Phosphate + AMP + H+  (cytosol)
   Genes: ecle:ECNIH2_09560 or spiu:SPICUR_01395

3. Selenocysteine synthase (rxn35492_c), EC 2.9.1.1
   L-Seryl-tRNA(Sec) + Selenophosphate <-> L-Selenocysteinyl-tRNA(Sec) + Phosphate + 2 H+  (cytosol)
   Genes: eau:DI57_16155 or eclx:LI66_21955

4. methaneselenol:NADP+ oxidoreductase (rxn16213_c), EC 1.8.1.9
   Methylselenic acid + 2 NADPH + 3 H+ <-> Methaneselenol + 2 H2O + 2 NADP  (cytosol)
   Genes: elm:ELI_0642 or chy:CHY_0560 or tac:Ta0984 or eec:EcWSU1_01472 or mche:BB28_13670 or hdl:HALDL1_09755 or git:C6V83_10585 or sali:L593_11230

5. Se-methyl-L-selenocysteine methaneselenol-lyase (deaminating; pyruvate-forming) (rxn16207_c), EC 4.4.1.16
   Se-Methylselenocysteine + H2O <-> NH3 + Pyruvate + Methaneselenol  (cytosol)
   Genes: ern:BFV67_08915

6. Selenocystathionine L-homocysteine-lyase (deaminating) (rxn03379_c), EC 4.4.1.8
   H2O + Selenocystathionine <-> NH3 + Pyruvate + Selenohomocysteine  (cytosol)
   Genes: eau:DI57_09235 or eau:DI57_00425 or tta:Theth_1508

7. 5-methyltetrahydropteroyltri-L-glutamate:L-selenohomocysteine Se-methyltransferase (rxn16206_c), EC 2.1.1.13, 2.1.1.14
   5-Methyltetrahydropteroyltri-L-glutamate + Selenohomocysteine <-> Tetrahydropteroyltri-L-glutamate + Selenomethionine  (cytosol)
   Genes: daa:AKL17_2636 or eau:DI57_17335 or eec:EcWSU1_02162 or enx:NI40_021255 or cagg:HYG79_03480 or ern:BFV67_10120

8. Selenomethionine methanethiol-lyase (deaminating) (rxn03263_c), EC 4.4.1.1, 4.4.1.11
   Selenomethionine + H2O <-> Methaneselenol + NH3 + 2-Oxobutyrate  (cytosol)
   Genes: ern:BFV67_08915

9. ATP:selenate adenylyltransferase (rxn23129_c), EC 2.7.7.4
   Selenate + ATP <-> PPi + Adenylylselenate  (cytosol)
   Genes: bju:BJ6T_83700 or maqu:Maq22A_c18930 or mtea:DK419_27425 or rpe:RPE_1761 or enx:NI40_017640 or ksc:CD178_02331 or rop:ROP_09870 or sno:Snov_3279 or wsu:WS1008 or actp:B6G06_02445 or fpla:A4U99_03100 or lni:CWR52_17225

10. O-phosphorylhomoserine phosphate-lyase (adding selenocysteine) (rxn31264_c), EC 2.5.1.48
   O-Phosphorylhomoserine + Selenocysteine <-> Phosphate + Selenocystathionine  (cytosol)
   Genes: ecli:ECNIH5_21435